L-threonine biosynthesis in Candidatus Pantoea floridensis

Class: Amino-acid biosynthesis. Proteins placed by automatic annotation (unreviewed entries).

Sub-pathway: L-threonine from L-aspartate
Step 1 of 5: aspartate kinase (EC 2.7.2.4). Genes: SAMN06273570_1518 (A0A286BSN7)
  L-aspartate + ATP = 4-phospho-L-aspartate + ADP [RHEA:23776]
Step 1 of 5: aspartate kinase (EC 2.7.2.4); homoserine dehydrogenase (EC 1.1.1.3). Genes: SAMN06273570_1165 (A0A286BRT7), SAMN06273570_1992 (A0A286BU23)
  L-aspartate + ATP = 4-phospho-L-aspartate + ADP [RHEA:23776]
  L-homoserine + NAD(+) = L-aspartate 4-semialdehyde + NADH + H(+) [RHEA:15757]
  L-homoserine + NADP(+) = L-aspartate 4-semialdehyde + NADPH + H(+) [RHEA:15761]
Step 2 of 5: aspartate-semialdehyde dehydrogenase (EC 1.2.1.11). Genes: asd (SAMN06273570_1511, A0A286BSP4)
  L-aspartate 4-semialdehyde + phosphate + NADP(+) = 4-phospho-L-aspartate + NADPH + H(+) [RHEA:24284]
Step 4 of 5: homoserine kinase (EC 2.7.1.39). Genes: thrB (SAMN06273570_1164, A0A286BRU5)
  L-homoserine + ATP = O-phospho-L-homoserine + ADP + H(+) [RHEA:13985]
Step 5 of 5: threonine synthase (EC 4.2.3.1). Genes: SAMN06273570_1163 (A0A286BRQ5)
  O-phospho-L-homoserine + H2O = L-threonine + phosphate [RHEA:10840]
